ecModel (Yeast-Species-GEMs, ec_Kluyveromyces_lactis_GEM): Reactions with no subsystem (part 5 of 17)
Organism: Kluyveromyces lactis
3409 reactions and 647 genes.

reaction | equation | compartment | EC | gene rule | PMID
r_1227: maltose transport | H+ [extracellular] + maltose [extracellular] → H+ [cytoplasm] + maltose [cytoplasm] | several | - | MAL31 or MPH2 or MAL11 or MPH3 | -
r_4460: Pyrophosphate transport in via proton symport | 2 H+ [extracellular] + diphosphate [extracellular] → diphosphate [cytoplasm] + 2 H+ [cytoplasm] | several | - | - | -
r_4463: AMP transport in/out via proton symport | H+ [extracellular] + AMP [extracellular] → AMP [cytoplasm] + H+ [cytoplasm] | several | - | - | -
r_4466: CMP transport in/out via proton symport | H+ [extracellular] + CMP [extracellular] → CMP [cytoplasm] + H+ [cytoplasm] | several | - | - | -
r_4568: R06790 | H+ + phenylacetic acid → 4-hydroxyphenyl acetate | cytoplasm | - | - | -
r_4577: Dihydroxy-acid dehydratase, mitochondrial | 3-methyl-2-oxobutanoate → 3-hydroxy-3-methyl-2-oxobutanoate | cytoplasm | - | - | -
r_4578: Ketol-acid reductoisomerase, mitochondrial | NADPH + 2-acetyllactic acid → H+ + NADP(+) + 3-hydroxy-3-methyl-2-oxobutanoate | cytoplasm | - | - | -
r_4585: a-galactosidase (stachyose) | H2O + stachyose → D-galactose + raffinose | cytoplasm | 3.2.1.22 | - | -
r_4169: Probable metabolite transport protein YBR241C | D-galactose [cytoplasm] → D-galactose [vacuole] | several | - | KLLA0_F06853g | -
r_4169_REV: Probable metabolite transport protein YBR241C (reversible) | D-galactose [vacuole] → D-galactose [cytoplasm] | several | - | KLLA0_F06853g | -
r_5119No1: Lactose galactohydrolase (No1) | D-galactose + D-glucose + 8.1952e-08 prot_P00723 → H2O + lactose | cytoplasm | - | BGAL_KLULA | -
r_5112No1: Lactose galactohydrolase (No1) | H2O + lactose + 4.4092e-08 prot_P00723 → D-galactose + alpha-D-Glucose | cytoplasm | - | BGAL_KLULA | -
r_5112_REVNo1: Lactose galactohydrolase (reversible) (No1) | D-galactose + alpha-D-Glucose + 8.1952e-08 prot_P00723 → H2O + lactose | cytoplasm | - | BGAL_KLULA | -
r_4318_REV: Isomaltose 6-alpha-D-glucanohydrolase (reversible) | D-glucose + alpha-D-Glucose → H2O + Isomaltose | cytoplasm | 3.2.1.10 | Q6CSK8_KLULA | -
r_4318: Isomaltose 6-alpha-D-glucanohydrolase | H2O + Isomaltose → D-glucose + alpha-D-Glucose | cytoplasm | 3.2.1.10 | Q6CSK8_KLULA | -
r_1805: glucose transport, vacuolar | D-glucose [cytoplasm] → D-glucose [vacuole] | several | - | KLLA0_F06853g | -
r_1805_REV: glucose transport, vacuolar (reversible) | D-glucose [vacuole] → D-glucose [cytoplasm] | several | - | KLLA0_F06853g | -
r_4317_REV: sucrose glucohydrolase (reversible) | D-fructose + D-glucose → H2O + sucrose | cytoplasm | 3.2.1.10 | Q6CSK8_KLULA | -
r_4317: sucrose glucohydrolase | H2O + sucrose → D-fructose + D-glucose | cytoplasm | 3.2.1.10 | Q6CSK8_KLULA | -
r_4168: Probable metabolite transport protein YBR241C | D-fructose [cytoplasm] → D-fructose [vacuole] | several | - | KLLA0_F06853g | -
r_4168_REV: Probable metabolite transport protein YBR241C (reversible) | D-fructose [vacuole] → D-fructose [cytoplasm] | several | - | KLLA0_F06853g | -
r_4183_REV: D-Mannitol:NAD+ 2-oxidoreductase (reversible) | D-fructose + H+ + NADH → NAD + Mannitol | cytoplasm | 1.1.1.- | DSF1 or KLLA0_E22397g or KLLA0_E24003g | -
r_4183: D-Mannitol:NAD+ 2-oxidoreductase | NAD + Mannitol → D-fructose + H+ + NADH | cytoplasm | 1.1.1.- | DSF1 or KLLA0_E22397g or KLLA0_E24003g | -
r_4319_REV: Dextrin 6-alpha-D-glucanohydrolase (reversible) | 2 D-glucose → 2 H2O + Dextrin | cytoplasm | 3.2.1.10 | Q6CSK8_KLULA | -
r_4319: Dextrin 6-alpha-D-glucanohydrolase | 2 H2O + Dextrin → 2 D-glucose | cytoplasm | 3.2.1.10 | Q6CSK8_KLULA | -
r_4390_REV: beta-glucosidase (methyl-alpha-D-glucoside) (reversible) | D-glucose + methanol → H2O + methyl alpha-D-glucopyranoside | cytoplasm | 3.2.1.21 | - | -
r_4390: beta-glucosidase (methyl-alpha-D-glucoside) | H2O + methyl alpha-D-glucopyranoside → D-glucose + methanol | cytoplasm | 3.2.1.21 | - | -
r_4235No1: ATP:D-glucose 6-phosphotransferase (No1) | ATP + D-glucose + 1.8618e-07 prot_Q6CUZ3 → ADP + D-glucose 6-phosphate | cytoplasm | - | EMI2 | -
r_4453_REV: D-glucose 6-phosphate transport (reversible) | D-glucose 6-phosphate [cytoplasm] → D-glucose 6-phosphate [extracellular] | several | - | - | -
r_4453: D-glucose 6-phosphate transport | D-glucose 6-phosphate [extracellular] → D-glucose 6-phosphate [cytoplasm] | several | - | - | -
r_4391: Methanol diffusion | methanol [cytoplasm] → methanol [extracellular] | several | - | - | -
r_4392_REV: alpha-Methyl-D-glucoside transport via proton symport (reversible) | H+ [cytoplasm] + methyl alpha-D-glucopyranoside [cytoplasm] → H+ [extracellular] + methyl alpha-D-glucopyranoside [extracellular] | several | - | - | -
r_4392: alpha-Methyl-D-glucoside transport via proton symport | H+ [extracellular] + methyl alpha-D-glucopyranoside [extracellular] → H+ [cytoplasm] + methyl alpha-D-glucopyranoside [cytoplasm] | several | - | - | -
r_4586: stachyose synthase | sucrose + stachyose → 2 raffinose | cytoplasm | 2.4.1.- | - | -
r_4338_REV: Oligo-1,6-glucosidase IMA2 (EC 3.2.1.10) (Alpha-glucosidase) (Isomaltase 2) (reversible) | 2 alpha-D-Glucose → H2O + Starch | cytoplasm | 3.2.1.10 | Q6CSK8_KLULA | -
r_4338: Oligo-1,6-glucosidase IMA2 (EC 3.2.1.10) (Alpha-glucosidase) (Isomaltase 2) | H2O + Starch → 2 alpha-D-Glucose | cytoplasm | 3.2.1.10 | Q6CSK8_KLULA | -
r_4607: phosphate transport | phosphate [cytoplasm] → phosphate [Golgi] | several | - | - | -
r_4609: UDP transport | UDP [cytoplasm] → UDP [Golgi] | several | - | - | -
r_4610: UDP transport | UDP [cytoplasm] → UDP [nucleus] | several | - | - | -
r_4619: ATP transport | ATP [cytoplasm] + ADP [vacuole] → ADP [cytoplasm] + ATP [vacuole] | several | 2.7.4.6 | - | -
r_4624: ATP transport | ATP [cytoplasm] + ADP [endoplasmic reticulum membrane] → ADP [cytoplasm] + ATP [endoplasmic reticulum membrane] | several | 2.7.4.6 | - | -
r_4681: Estrone 3-sulfate sulfohydrolase | H2O + estrone 3-sulfate → H+ + sulphate + estrone | cytoplasm | 3.1.6.1, 3.1.6.2 | KLLA0_F03146g | -
r_4731: sarcosine:oxygen oxidoreductase (demethylating) | H2O + oxygen + sarcosine → formaldehyde + hydrogen peroxide + L-glycine | cytoplasm | 1.5.3.1 | KLLA0_F02860g | -
r_4841: benzoate,[reduced DPH---hemoprotein reductase]:oxygen oxidoreductase (4-hydroxylating) | H+ + NADPH + oxygen + Benzoate → 4-hydroxybenzoate + H2O + NADP(+) | cytoplasm | 1.14.13.12 | KLLA0_D11638g | -
r_4845: D-Aspartate:oxygen oxidoreductase (deaminating) | H2O + oxygen + D-aspartate → ammonium + hydrogen peroxide + oxaloacetate | cytoplasm | 1.4.3.1, 1.4.3.15 | KLLA0_A02475g | -
r_4920: 4-Carboxymethylenebut-2-en-4-olide lactonohydrolase | H2O + 4-carboxylatomethylenebut-2-en-4-olide → H+ + maleylacetate | cytoplasm | 3.1.1.45 | - | -
r_4921: 4-carboxymethylenebut-2-en-4-olide lactonohydrolase | H2O + trans-4-carboxymethylenebut-2-en-4-olide → H+ + maleylacetate | cytoplasm | 3.1.1.45 | - | -
r_4950: MNXR100447 | ATP [cytoplasm] + glutathione [extracellular] + H2O [cytoplasm] → ADP [cytoplasm] + glutathione [cytoplasm] + H+ [cytoplasm] + phosphate [cytoplasm] | several | - | STE6 | -
r_4954: R06758 | oxygen + 3-dimethylallyl-4-hydroxyphenylpyruvate → CO2 + 3-Dimethylallyl-4-hydroxymandelic acid | cytoplasm | - | KLLA0_B12980g | -
r_5114: MNXR103101 | FADH2 + acryloyl-CoA → FAD + H+ + propionyl-CoA | cytoplasm | 1.3.8.7 | KLLA0_E15181g | -
r_5142: 2-Carboxy-2,5-dihydro-5-oxofuran-2-acetate lyase (decyclizing) | 2-(carboxymethyl)-5-oxo-2,5-dihydro-2-furoate → H+ + 3-carboxy-cis,cis-muconate | cytoplasm | 5.5.1.2 | - | -
r_0938: prephenate dehydratase | H+ + prephenate → CO2 + H2O + keto-phenylpyruvate | cytoplasm | 4.2.1.51 | Q6CP67_KLULA | -
r_0913: phosphoribosylanthranilate isomerase | N-(5-phospho-beta-D-ribosyl)anthranilate → 1-(2-carboxyphenylamino)-1-deoxy-D-ribulose 5-phosphate | cytoplasm | 5.3.1.24 | - | -
r_0236: C-3 sterol keto reductase (4-methylzymosterol) | 3-dehydro-4-methylzymosterol + H+ + NADPH → 4alpha-methylzymosterol + NADP(+) | cytoplasm | 1.1.1.270 | - | -
r_0237: C-3 sterol keto reductase (zymosterol) | H+ + NADPH + zymosterol intermediate 2 → NADP(+) + zymosterol | cytoplasm | 1.1.1.270 | - | -
r_3553: zymosterol transport, cytoplasm-ER membrane | zymosterol [cytoplasm] → zymosterol [endoplasmic reticulum membrane] | several | - | - | -
r_3720: zymosterol transport, ER membrane-lipid particle | zymosterol [endoplasmic reticulum membrane] → zymosterol [lipid particle] | several | - | - | -
r_3720_REV: zymosterol transport, ER membrane-lipid particle (reversible) | zymosterol [lipid particle] → zymosterol [endoplasmic reticulum membrane] | several | - | - | -
r_3553_REV: zymosterol transport, cytoplasm-ER membrane (reversible) | zymosterol [endoplasmic reticulum membrane] → zymosterol [cytoplasm] | several | - | - | -
r_2107_REV: zymosterol transport (reversible) | zymosterol [cytoplasm] → zymosterol [cell envelope] | several | - | PDR11 or AUS1 | -
r_2107: zymosterol transport | zymosterol [cell envelope] → zymosterol [cytoplasm] | several | - | PDR11 or AUS1 | -
r_1278_REV: zymosterol transport (reversible) | zymosterol [cell envelope] → zymosterol [extracellular] | several | - | PDR11 or AUS1 | -
r_1278: zymosterol transport | zymosterol [extracellular] → zymosterol [cell envelope] | several | - | PDR11 or AUS1 | -
r_0226: ATP synthase | ADP [mitochondrion] + 3 H+ [cytoplasm] + phosphate [mitochondrion] → ATP [mitochondrion] + 2 H+ [mitochondrion] + H2O [mitochondrion] | several | 3.6.3.14 | - | -
r_1110_REV: ADP/ATP transporter (reversible) | ADP [mitochondrion] + ATP [cytoplasm] → ADP [cytoplasm] + ATP [mitochondrion] | several | - | PET9 or AAC3 | -
r_1115_REV: ammonia transport (reversible) | ammonium [cytoplasm] → ammonium [extracellular] | several | - | ATO3 or MEP1 or KLLA0_D07744g or MEP3 | -
r_1244_REV: phosphate transport (reversible) | H+ [cytoplasm] + phosphate [cytoplasm] → H+ [extracellular] + phosphate [extracellular] | several | - | PHO89 or PHO87 or PHO90 or PHO84 or PHO91 | -
r_1258_REV: sodium proton antiporter (reversible) | H+ [cytoplasm] + sodium [extracellular] → H+ [extracellular] + sodium [cytoplasm] | several | - | NHX1 or NHA1 | -
r_1277_REV: water diffusion (reversible) | H2O [cytoplasm] → H2O [extracellular] | several | - | KLLA0_B10010g | -
r_1644_REV: ADP transport (reversible) | ADP [nucleus] → ADP [cytoplasm] | several | - | - | -
r_1645_REV: ADP transport (reversible) | ADP [endoplasmic reticulum] → ADP [cytoplasm] | several | - | - | -
r_1656_REV: AMP transport (reversible) | AMP [cytoplasm] → AMP [nucleus] | several | - | - | -
r_1660_REV: ATP diffusion (reversible) | ATP [nucleus] → ATP [cytoplasm] | several | - | - | -
r_1661_REV: ATP transport (reversible) | ATP [endoplasmic reticulum] → ATP [cytoplasm] | several | - | - | -
r_1691_REV: CO2 transport (reversible) | CO2 [endoplasmic reticulum] → CO2 [cytoplasm] | several | - | - | -
r_1694_REV: CO2 transport (reversible) | CO2 [cytoplasm] → CO2 [nucleus] | several | - | - | -
r_1695_REV: CO2 transport (reversible) | CO2 [peroxisome] → CO2 [cytoplasm] | several | - | - | -
r_1696_REV: CO2 transport (reversible) | CO2 [mitochondrion] → CO2 [cytoplasm] | several | - | - | -
r_1697_REV: CO2 transport (reversible) | CO2 [extracellular] → CO2 [cytoplasm] | several | - | - | -
r_1698_REV: coenzyme A transport (reversible) | CoA [endoplasmic reticulum] → CoA [cytoplasm] | several | - | - | -
r_1699_REV: coenzyme A transport (reversible) | CoA [nucleus] → CoA [cytoplasm] | several | - | - | -
r_1700_REV: coenzyme A transport (reversible) | CoA [cytoplasm] → CoA [peroxisome] | several | - | - | -
r_1747_REV: diphosphate transport (reversible) | diphosphate [peroxisome] → diphosphate [cytoplasm] | several | - | - | -
r_1801_REV: GDP transport (reversible) | GDP [cytoplasm] → GDP [Golgi] | several | - | - | -
r_1802_REV: GDP transport (reversible) | GDP [nucleus] → GDP [cytoplasm] | several | - | - | -
r_1825_REV: H+ diffusion (reversible) | H+ [endoplasmic reticulum] → H+ [cytoplasm] | several | - | - | -
r_1826_REV: H+ diffusion (reversible) | H+ [Golgi] → H+ [cytoplasm] | several | - | - | -
r_1827_REV: H+ diffusion (reversible) | H+ [lipid particle] → H+ [cytoplasm] | several | - | - | -
r_1829_REV: H+ diffusion (reversible) | H+ [nucleus] → H+ [cytoplasm] | several | - | - | -
r_1830_REV: H+ diffusion (reversible) | H+ [peroxisome] → H+ [cytoplasm] | several | - | - | -
r_1831_REV: H+ diffusion (reversible) | H+ [vacuole] → H+ [cytoplasm] | several | - | - | -
r_1839_REV: hydrogen peroxide transport (reversible) | hydrogen peroxide [nucleus] → hydrogen peroxide [cytoplasm] | several | - | - | -
r_1964_REV: NADPH transport (reversible) | NADPH [endoplasmic reticulum] → NADPH [cytoplasm] | several | - | - | -
r_1965_REV: NH3 transport (reversible) | ammonium [mitochondrion] → ammonium [cytoplasm] | several | - | - | -
r_1977_REV: O2 transport (reversible) | oxygen [endoplasmic reticulum] → oxygen [cytoplasm] | several | - | - | -
r_1978_REV: O2 transport (reversible) | oxygen [mitochondrion] → oxygen [cytoplasm] | several | - | - | -
r_1979_REV: O2 transport (reversible) | oxygen [cytoplasm] → oxygen [extracellular] | several | - | - | -
r_1980_REV: O2 transport (reversible) | oxygen [peroxisome] → oxygen [cytoplasm] | several | - | - | -
r_2008_REV: phosphate transport (reversible) | phosphate [vacuole] → phosphate [cytoplasm] | several | - | PHO91 | -
r_2032_REV: pyrophosphate transport (reversible) | diphosphate [mitochondrion] → diphosphate [cytoplasm] | several | - | - | -
r_2094_REV: water diffusion (reversible) | H2O [endoplasmic reticulum] → H2O [cytoplasm] | several | - | KLLA0_B10010g | -
r_2095_REV: water diffusion (reversible) | H2O [Golgi] → H2O [cytoplasm] | several | - | - | -
r_2096_REV: water diffusion (reversible) | H2O [mitochondrion] → H2O [cytoplasm] | several | - | - | -
r_2097_REV: water diffusion (reversible) | H2O [nucleus] → H2O [cytoplasm] | several | - | - | -
r_2098_REV: water diffusion (reversible) | H2O [peroxisome] → H2O [cytoplasm] | several | - | - | -
r_2099_REV: water diffusion (reversible) | H2O [vacuole] → H2O [cytoplasm] | several | - | - | -
r_2125_REV: coenzyme A: cytoplasm to LP (reversible) | CoA [lipid particle] → CoA [cytoplasm] | several | - | - | -
r_3525_REV: H+ transport, cytoplasm-ER membrane (reversible) | H+ [endoplasmic reticulum membrane] → H+ [cytoplasm] | several | - | - | -
r_3526_REV: H2O transport, cytoplasm-ER membrane (reversible) | H2O [endoplasmic reticulum membrane] → H2O [cytoplasm] | several | - | KLLA0_B10010g | -
r_3527_REV: CO2 transport, cytoplasm-ER membrane (reversible) | CO2 [endoplasmic reticulum membrane] → CO2 [cytoplasm] | several | - | - | -
r_3528_REV: coenzyme A transport, cytoplasm-ER membrane (reversible) | CoA [endoplasmic reticulum membrane] → CoA [cytoplasm] | several | - | - | -
r_3529_REV: NADPH transport, cytoplasm-ER membrane (reversible) | NADPH [endoplasmic reticulum membrane] → NADPH [cytoplasm] | several | - | - | -
r_3531_REV: O2 transport, cytoplasm-ER membrane (reversible) | oxygen [endoplasmic reticulum membrane] → oxygen [cytoplasm] | several | - | - | -
r_3532_REV: NADH transport, cytoplasm-ER membrane (reversible) | NADH [endoplasmic reticulum membrane] → NADH [cytoplasm] | several | - | - | -
r_3533_REV: NAD transport, cytoplasm-ER membrane (reversible) | NAD [endoplasmic reticulum membrane] → NAD [cytoplasm] | several | - | - | -
r_3536_REV: diphosphate transport, cytoplasm-ER membrane (reversible) | diphosphate [endoplasmic reticulum membrane] → diphosphate [cytoplasm] | several | - | - | -
r_3537_REV: phosphate transport, cytoplasm-ER membrane (reversible) | phosphate [endoplasmic reticulum membrane] → phosphate [cytoplasm] | several | - | - | -
r_3540_REV: CMP transport, cytoplasm-ER membrane (reversible) | CMP [endoplasmic reticulum membrane] → CMP [cytoplasm] | several | - | - | -
r_3543_REV: ATP transport, cytoplasm-ER membrane (reversible) | ATP [endoplasmic reticulum membrane] → ATP [cytoplasm] | several | - | - | -
r_3544_REV: AMP transport, cytoplasm-ER membrane (reversible) | AMP [endoplasmic reticulum membrane] → AMP [cytoplasm] | several | - | - | -
r_3583_REV: NADPH transport, cytoplasm-lipid particle (reversible) | NADPH [lipid particle] → NADPH [cytoplasm] | several | - | - | -
r_3585_REV: ATP transport, cytoplasm-lipid particle (reversible) | ATP [lipid particle] → ATP [cytoplasm] | several | - | - | -
r_3586_REV: AMP transport, cytoplasm-lipid particle (reversible) | AMP [lipid particle] → AMP [cytoplasm] | several | - | - | -
r_3587_REV: diphosphate transport, cytoplasm-lipid particle (reversible) | diphosphate [lipid particle] → diphosphate [cytoplasm] | several | - | - | -
r_3596_REV: H2O transport, cytoplasm-lipid particle (reversible) | H2O [lipid particle] → H2O [cytoplasm] | several | - | - | -
r_3601_REV: ATP transport, cytoplasm-cell envelope (reversible) | ATP [cell envelope] → ATP [cytoplasm] | several | - | - | -
r_3602_REV: ADP transport, cytoplasm-cell envelope (reversible) | ADP [cell envelope] → ADP [cytoplasm] | several | - | - | -
r_3603_REV: H+ transport, cytoplasm-cell envelope (reversible) | H+ [cell envelope] → H+ [cytoplasm] | several | - | - | -
r_3604_REV: H2O transport, cytoplasm-cell envelope (reversible) | H2O [cell envelope] → H2O [cytoplasm] | several | - | KLLA0_B10010g | -
r_3605_REV: phosphate transport, cytoplasm-cell envelope (reversible) | phosphate [cell envelope] → phosphate [cytoplasm] | several | - | PHO87 or PHO90 or PHO84 | -
r_3648_REV: H2O transport, cytoplasm-vacuolar membrane (reversible) | H2O [vacuolar membrane] → H2O [cytoplasm] | several | - | - | -
r_3649_REV: phosphate transport, cytoplasm-vacuolar membrane (reversible) | phosphate [vacuolar membrane] → phosphate [cytoplasm] | several | - | PHO91 | -
r_3650_REV: H+ transport, cytoplasm-vacuolar membrane (reversible) | H+ [vacuolar membrane] → H+ [cytoplasm] | several | - | - | -
r_3651_REV: ATP transport, cytoplasm-vacuolar membrane (reversible) | ATP [vacuolar membrane] → ATP [cytoplasm] | several | - | - | -
r_3652_REV: ADP transport, cytoplasm-vacuolar membrane (reversible) | ADP [vacuolar membrane] → ADP [cytoplasm] | several | - | - | -
r_3653_REV: carbon dioxide transport, cytoplasm-vacuolar membrane (reversible) | CO2 [vacuolar membrane] → CO2 [cytoplasm] | several | - | - | -
r_3662_REV: H2O transport, cytoplasm-Golgi membrane (reversible) | H2O [Golgi membrane] → H2O [cytoplasm] | several | - | - | -
r_3663_REV: phosphate transport, cytoplasm-Golgi membrane (reversible) | phosphate [Golgi membrane] → phosphate [cytoplasm] | several | - | - | -
r_3664_REV: H+ transport, cytoplasm-Golgi membrane (reversible) | H+ [Golgi membrane] → H+ [cytoplasm] | several | - | - | -
r_3665_REV: carbon dioxide transport, cytoplasm-Golgi membrane (reversible) | CO2 [Golgi membrane] → CO2 [cytoplasm] | several | - | - | -
r_3666_REV: ATP transport, cytoplasm-Golgi membrane (reversible) | ATP [Golgi membrane] → ATP [cytoplasm] | several | - | - | -
r_3667_REV: ADP transport, cytoplasm-Golgi membrane (reversible) | ADP [Golgi membrane] → ADP [cytoplasm] | several | - | - | -
r_3668_REV: H2O transport, cytoplasm-mitochondrial membrane (reversible) | H2O [mitochondrial membrane] → H2O [cytoplasm] | several | - | - | -
r_3669_REV: carbon dioxide transport, cytoplasm-mitochondrial membrane (reversible) | CO2 [mitochondrial membrane] → CO2 [cytoplasm] | several | - | - | -
r_3680_REV: coenzyme A transport, mitochondrial membrane-cytoplasm (reversible) | CoA [cytoplasm] → CoA [mitochondrial membrane] | several | - | LEU5 | -
r_3957_REV: H+ transport, mitochondrion-mitochondrial membrane (reversible) | H+ [mitochondrial membrane] → H+ [mitochondrion] | several | - | - | -
r_3959_REV: CMP transport, mitochondrion-mitochondrial membrane (reversible) | CMP [mitochondrial membrane] → CMP [mitochondrion] | several | - | RIM2 | -
r_3961_REV: phosphate transport, mitochondrion-mitochondrial membrane (reversible) | phosphate [mitochondrial membrane] → phosphate [mitochondrion] | several | - | MIR1 | -
r_3962_REV: diphosphate transport, mitochondrion-mitochondrial membrane (reversible) | diphosphate [mitochondrial membrane] → diphosphate [mitochondrion] | several | - | - | -
r_4460_REV: Pyrophosphate transport in via proton symport (reversible) | diphosphate [cytoplasm] + 2 H+ [cytoplasm] → 2 H+ [extracellular] + diphosphate [extracellular] | several | - | - | -
r_4463_REV: AMP transport in/out via proton symport (reversible) | AMP [cytoplasm] + H+ [cytoplasm] → H+ [extracellular] + AMP [extracellular] | several | - | - | -
r_4466_REV: CMP transport in/out via proton symport (reversible) | CMP [cytoplasm] + H+ [cytoplasm] → H+ [extracellular] + CMP [extracellular] | several | - | - | -
r_4607_REV: phosphate transport (reversible) | phosphate [Golgi] → phosphate [cytoplasm] | several | - | - | -
r_4609_REV: UDP transport (reversible) | UDP [Golgi] → UDP [cytoplasm] | several | - | - | -
r_4610_REV: UDP transport (reversible) | UDP [nucleus] → UDP [cytoplasm] | several | - | - | -
r_4619_REV: ATP transport (reversible) | ADP [cytoplasm] + ATP [vacuole] → ATP [cytoplasm] + ADP [vacuole] | several | 2.7.4.6 | - | -
r_4624_REV: ATP transport (reversible) | ADP [cytoplasm] + ATP [endoplasmic reticulum membrane] → ATP [cytoplasm] + ADP [endoplasmic reticulum membrane] | several | 2.7.4.6 | - | -
r_4790_REV: Urea amidohydrolase (reversible) | 2 ammonium + CO2 → 2 H+ + H2O + urea | cytoplasm | 3.5.1.5 | - | -
r_4210: urea hydro-lyase (cyanamide-forming) | urea → H2O + Cyanamide | cytoplasm | 4.2.1.69 | DDI2 | -
r_4210_REV: urea hydro-lyase (cyanamide-forming) (reversible) | H2O + Cyanamide → urea | cytoplasm | 4.2.1.69 | DDI2 | -
r_4790: Urea amidohydrolase | 2 H+ + H2O + urea → 2 ammonium + CO2 | cytoplasm | 3.5.1.5 | - | -
r_1273_REV: urea transport (reversible) | 2 H+ [cytoplasm] + urea [cytoplasm] → 2 H+ [extracellular] + urea [extracellular] | several | - | DUR3 | -
r_1273: urea transport | 2 H+ [extracellular] + urea [extracellular] → 2 H+ [cytoplasm] + urea [cytoplasm] | several | - | DUR3 | -
arm_r_0530: heme O monooxygenase (arm) | heme o + NADH + oxygen → pmet_r_0530 | mitochondrion | - | COX15 or (ARH1 and YAH1) | -
r_0530No1: heme O monooxygenase (No1) | pmet_r_0530 [mitochondrion] + 1.0851e-05 prot_Q6CNS1 [cytoplasm] → H2O [mitochondrion] + heme a [mitochondrion] + NAD [mitochondrion] | several | - | COX15 | -
r_4040: heme a transport | heme a [mitochondrion] → heme a [cytoplasm] | several | - | - | -
r_4040_REV: heme a transport (reversible) | heme a [cytoplasm] → heme a [mitochondrion] | several | - | - | -
r_0530No2: heme O monooxygenase (No2) | 1.0851e-05 prot_Q6CVQ1 [cytoplasm] + 1.0851e-05 prot_Q6CPS8 [cytoplasm] + pmet_r_0530 [mitochondrion] → H2O [mitochondrion] + heme a [mitochondrion] + NAD [mitochondrion] | several | - | ARH1 and YAH1 | -
arm_r_1178: iron (II) transport (arm) | iron(2+) → pmet_r_1178 | extracellular | - | FET4 or FET3 | -
r_1178No1: iron (II) transport (No1) | pmet_r_1178 [extracellular] + 1.7268e-06 prot_Q6CN85 [cytoplasm] → iron(2+) [cytoplasm] | several | - | FET4 | -
r_1178No2: iron (II) transport (No2) | pmet_r_1178 [extracellular] + 1.7268e-06 prot_Q6CII3 [cytoplasm] → iron(2+) [cytoplasm] | several | - | FET3 | -
arm_r_4664: Agmatine amidinohydrolase (arm) | H2O + agmatine → pmet_r_4664 | cytoplasm | - | KLLA0_F04235g or GBU1_KLULA | -
r_4664No1: Agmatine amidinohydrolase (No1) | pmet_r_4664 + 2.7448e-07 prot_Q6CLB8 → putrescine + urea | cytoplasm | - | KLLA0_F04235g | -
r_1252: putrescine transport | H+ [vacuole] + putrescine [cytoplasm] → H+ [cytoplasm] + putrescine [vacuole] | several | - | TPO1 | -
r_1252_REV: putrescine transport (reversible) | H+ [cytoplasm] + putrescine [vacuole] → H+ [vacuole] + putrescine [cytoplasm] | several | - | TPO1 | -
r_1251_REV: putrescine transport (reversible) | H+ [extracellular] + putrescine [cytoplasm] → H+ [cytoplasm] + putrescine [extracellular] | several | - | TPO1 | -
r_1251: putrescine transport | H+ [cytoplasm] + putrescine [extracellular] → H+ [extracellular] + putrescine [cytoplasm] | several | - | TPO1 | -
r_4664No2: Agmatine amidinohydrolase (No2) | pmet_r_4664 + 2.7448e-07 prot_Q6CIB4 → putrescine + urea | cytoplasm | - | GBU1_KLULA | -
arm_r_4939: 4-Guanidinobutanoate amidinohydrolase (arm) | 4-guanidinobutanoic acid + H2O → pmet_r_4939 | cytoplasm | - | KLLA0_F04235g or GBU1_KLULA | -
r_4939No1: 4-Guanidinobutanoate amidinohydrolase (No1) | 2.7448e-07 prot_Q6CLB8 + pmet_r_4939 → gamma-aminobutyrate + urea | cytoplasm | - | KLLA0_F04235g | -
r_4939No2: 4-Guanidinobutanoate amidinohydrolase (No2) | 2.7448e-07 prot_Q6CIB4 + pmet_r_4939 → gamma-aminobutyrate + urea | cytoplasm | - | GBU1_KLULA | -
arm_r_4333_REV: Polyphosphate phosphohydrolase (reversible) (arm) | H+ + 2 phosphate → pmet_r_4333_REV | cytoplasm | - | PPX1 or PPN1 | -
r_4333_REVNo1: Polyphosphate phosphohydrolase (reversible) (No1) | 1.8057e-09 prot_Q6CWI6 + pmet_r_4333_REV → H2O + polyphosphate | cytoplasm | - | PPX1 | -
arm_r_4333: Polyphosphate phosphohydrolase (arm) | H2O + polyphosphate → pmet_r_4333 | cytoplasm | - | PPX1 or PPN1 | -
r_4333No1: Polyphosphate phosphohydrolase (No1) | pmet_r_4333 + 1.8057e-09 prot_Q6CWI6 → H+ + 2 phosphate | cytoplasm | - | PPX1 | -
r_4333No2: Polyphosphate phosphohydrolase (No2) | pmet_r_4333 + 1.8057e-09 prot_Q6CWT7 → H+ + 2 phosphate | cytoplasm | - | PPN1 | -
r_4333_REVNo2: Polyphosphate phosphohydrolase (reversible) (No2) | 1.8057e-09 prot_Q6CWT7 + pmet_r_4333_REV → H2O + polyphosphate | cytoplasm | - | PPN1 | -
prot_F2Z607_exchange | → prot_F2Z607 | cytoplasm | - | ADE2 | -
prot_F2Z614_exchange | → prot_F2Z614 | cytoplasm | - | SDH1 | -
prot_F2Z666_exchange | → prot_F2Z666 | cytoplasm | - | PUT2 | -
prot_F2Z6B1_exchange | → prot_F2Z6B1 | cytoplasm | - | GND2 | -
prot_F2Z6D6_exchange | → prot_F2Z6D6 | cytoplasm | - | SEC53 | -
prot_O13366_exchange | → prot_O13366 | cytoplasm | - | PDA1 | -
prot_O13471_exchange | → prot_O13471 | cytoplasm | - | HIS2 | -
prot_O13474_exchange | → prot_O13474 | cytoplasm | - | URA10 | -
prot_O13476_exchange | → prot_O13476 | cytoplasm | - | LIP2 | -
prot_O14433_exchange | → prot_O14433 | cytoplasm | - | ARG8 | -
prot_O43112_exchange | → prot_O43112 | cytoplasm | - | PCK1 | -
prot_O59863_exchange | → prot_O59863 | cytoplasm | - | PLB2 | -
prot_O60011_exchange | → prot_O60011 | cytoplasm | - | ACS1 | -
prot_O94229_exchange | → prot_O94229 | cytoplasm | - | IDH1 | -
prot_O94230_exchange | → prot_O94230 | cytoplasm | - | IDH2 | -
prot_P00723_exchange | → prot_P00723 | cytoplasm | - | BGAL_KLULA | -
prot_P09580_exchange | → prot_P09580 | cytoplasm | - | GAL7 | -
prot_P09608_exchange | → prot_P09608 | cytoplasm | - | GAL1 | -
prot_P09609_exchange | → prot_P09609 | cytoplasm | - | GAL10 | -
prot_P12341_exchange | → prot_P12341 | cytoplasm | - | PGI1 | -
prot_P13998_exchange | → prot_P13998 | cytoplasm | - | IPP1 | -
prot_P14828_exchange | → prot_P14828 | cytoplasm | - | PGK1 | -
prot_P23390_exchange | → prot_P23390 | cytoplasm | - | LEU3 | -
prot_P32556_exchange | → prot_P32556 | cytoplasm | - | CYC7 | -
prot_P33284_exchange | → prot_P33284 | cytoplasm | - | HXK2 | -
prot_P33294_exchange | → prot_P33294 | cytoplasm | - | SIR2 | -
prot_P34214_exchange | → prot_P34214 | cytoplasm | - | TAL1 | -
prot_P48241_exchange | → prot_P48241 | cytoplasm | - | LCB2 | -
prot_P48828_exchange | → prot_P48828 | cytoplasm | - | ZWF1 | -
prot_P49348_exchange | → prot_P49348 | cytoplasm | - | APA2 | -
prot_P49349_exchange | → prot_P49349 | cytoplasm | - | ERG20 | -
prot_P49381_exchange | → prot_P49381 | cytoplasm | - | NTH2 | -
prot_P49383_exchange | → prot_P49383 | cytoplasm | - | ADH3 | -
prot_P78698_exchange | → prot_P78698 | cytoplasm | - | HEM1 | -
prot_Q03216_exchange | → prot_Q03216 | cytoplasm | - | PFK1 | -
prot_Q05079_exchange | → prot_Q05079 | cytoplasm | - | FBP1 | -
prot_Q07158_exchange | → prot_Q07158 | cytoplasm | - | TPS1 | -
prot_Q12628_exchange | → prot_Q12628 | cytoplasm | - | EXG1 | -
prot_Q12629_exchange | → prot_Q12629 | cytoplasm | - | THI3 | -
prot_Q12630_exchange | → prot_Q12630 | cytoplasm | - | TKL2 | -
prot_Q6CIB4_exchange | → prot_Q6CIB4 | cytoplasm | - | GBU1_KLULA | -
prot_Q6CID0_exchange | → prot_Q6CID0 | cytoplasm | - | CBR1 | -
r_4196No1: NADH:ferricytochrome-b5 oxidoreductase (No1) | pmet_r_4196 [endoplasmic reticulum] + 2.5253e-07 prot_Q6CID0 [cytoplasm] → H+ [endoplasmic reticulum] + NAD [endoplasmic reticulum] + 2 Ferrocytochrome b5 [endoplasmic reticulum] | several | - | CBR1 | -
arm_r_4196_REV: NADH:ferricytochrome-b5 oxidoreductase (reversible) (arm) | H+ + NAD + 2 Ferrocytochrome b5 → pmet_r_4196_REV | endoplasmic reticulum | - | CBR1 or KLLA0_C16918g | -
r_4196_REVNo1: NADH:ferricytochrome-b5 oxidoreductase (reversible) (No1) | 9.2593e-07 prot_Q6CID0 [cytoplasm] + pmet_r_4196_REV [endoplasmic reticulum] → NADH [endoplasmic reticulum] + 2 Ferricytochrome b5 [endoplasmic reticulum] | several | - | CBR1 | -
arm_r_4196: NADH:ferricytochrome-b5 oxidoreductase (arm) | NADH + 2 Ferricytochrome b5 → pmet_r_4196 | endoplasmic reticulum | - | CBR1 or KLLA0_C16918g | -
r_4196No2: NADH:ferricytochrome-b5 oxidoreductase (No2) | pmet_r_4196 [endoplasmic reticulum] + 2.5253e-07 prot_Q6CSY2 [cytoplasm] → H+ [endoplasmic reticulum] + NAD [endoplasmic reticulum] + 2 Ferrocytochrome b5 [endoplasmic reticulum] | several | - | KLLA0_C16918g | -
r_4196_REVNo2: NADH:ferricytochrome-b5 oxidoreductase (reversible) (No2) | 9.2593e-07 prot_Q6CSY2 [cytoplasm] + pmet_r_4196_REV [endoplasmic reticulum] → NADH [endoplasmic reticulum] + 2 Ferricytochrome b5 [endoplasmic reticulum] | several | - | KLLA0_C16918g | -
r_4197No1: NADH-cytochrome b5 reductase 1 (EC 1.6.2.2) (Microsomal cytochrome b reductase) (P35) (No1) | 2.5253e-07 prot_Q6CID0 [cytoplasm] + pmet_r_4197 [mitochondrion] → H+ [mitochondrion] + NAD [mitochondrion] + 2 Ferrocytochrome b5 [mitochondrion] | several | - | CBR1 | -
arm_r_4197_REV: NADH-cytochrome b5 reductase 1 (EC 1.6.2.2) (Microsomal cytochrome b reductase) (P35) (reversible) (arm) | H+ + NAD + 2 Ferrocytochrome b5 → pmet_r_4197_REV | mitochondrion | - | CBR1 or MCR1 or KLLA0_C16918g | -
r_4197_REVNo1: NADH-cytochrome b5 reductase 1 (EC 1.6.2.2) (Microsomal cytochrome b reductase) (P35) (reversible) (No1) | 9.2593e-07 prot_Q6CID0 [cytoplasm] + pmet_r_4197_REV [mitochondrion] → NADH [mitochondrion] + 2 Ferricytochrome b5 [mitochondrion] | several | - | CBR1 | -
arm_r_4197: NADH-cytochrome b5 reductase 1 (EC 1.6.2.2) (Microsomal cytochrome b reductase) (P35) (arm) | NADH + 2 Ferricytochrome b5 → pmet_r_4197 | mitochondrion | - | CBR1 or MCR1 or KLLA0_C16918g | -
r_4197No2: NADH-cytochrome b5 reductase 1 (EC 1.6.2.2) (Microsomal cytochrome b reductase) (P35) (No2) | pmet_r_4197 [mitochondrion] + 2.5253e-07 prot_Q6CS27 [cytoplasm] → H+ [mitochondrion] + NAD [mitochondrion] + 2 Ferrocytochrome b5 [mitochondrion] | several | - | MCR1 | -
r_4197No3: NADH-cytochrome b5 reductase 1 (EC 1.6.2.2) (Microsomal cytochrome b reductase) (P35) (No3) | 2.5253e-07 prot_Q6CSY2 [cytoplasm] + pmet_r_4197 [mitochondrion] → H+ [mitochondrion] + NAD [mitochondrion] + 2 Ferrocytochrome b5 [mitochondrion] | several | - | KLLA0_C16918g | -
r_4197_REVNo2: NADH-cytochrome b5 reductase 1 (EC 1.6.2.2) (Microsomal cytochrome b reductase) (P35) (reversible) (No2) | 9.2593e-07 prot_Q6CS27 [cytoplasm] + pmet_r_4197_REV [mitochondrion] → NADH [mitochondrion] + 2 Ferricytochrome b5 [mitochondrion] | several | - | MCR1 | -
r_4197_REVNo3: NADH-cytochrome b5 reductase 1 (EC 1.6.2.2) (Microsomal cytochrome b reductase) (P35) (reversible) (No3) | 9.2593e-07 prot_Q6CSY2 [cytoplasm] + pmet_r_4197_REV [mitochondrion] → NADH [mitochondrion] + 2 Ferricytochrome b5 [mitochondrion] | several | - | KLLA0_C16918g | -
prot_Q6CID1_exchange | → prot_Q6CID1 | cytoplasm | - | HOM3 | -
prot_Q6CID6_exchange | → prot_Q6CID6 | cytoplasm | - | HIS1 | -
prot_Q6CII3_exchange | → prot_Q6CII3 | cytoplasm | - | FET3 | -
prot_Q6CII9_exchange | → prot_Q6CII9 | cytoplasm | - | ARG7 | -
prot_Q6CIK3_exchange | → prot_Q6CIK3 | cytoplasm | - | MDH1 | -
prot_Q6CIK6_exchange | → prot_Q6CIK6 | cytoplasm | - | CYT2 | -
r_4152No2: Cytochrome c apocytochrome-c-lyase (No2) | pmet_r_4152 [mitochondrion] + 4.1459e-08 prot_Q6CIK6 [cytoplasm] → ferroheme b [mitochondrion] + Apocytochrome c [mitochondrion] | several | - | CYT2 | -
arm_r_4152_REV: Cytochrome c apocytochrome-c-lyase (reversible) (arm) | ferroheme b + Apocytochrome c → pmet_r_4152_REV | mitochondrion | - | CYC3 or CYT2 | -
r_4152_REVNo1: Cytochrome c apocytochrome-c-lyase (reversible) (No1) | 4.1459e-08 prot_Q6CTF4 [cytoplasm] + pmet_r_4152_REV [mitochondrion] → Cytochrome c [mitochondrion] | several | - | CYC3 | -
arm_r_4152: Cytochrome c apocytochrome-c-lyase (arm) | Cytochrome c → pmet_r_4152 | mitochondrion | - | CYC3 or CYT2 | -
r_4152No1: Cytochrome c apocytochrome-c-lyase (No1) | pmet_r_4152 [mitochondrion] + 4.1459e-08 prot_Q6CTF4 [cytoplasm] → ferroheme b [mitochondrion] + Apocytochrome c [mitochondrion] | several | - | CYC3 | -
r_4152_REVNo2: Cytochrome c apocytochrome-c-lyase (reversible) (No2) | 4.1459e-08 prot_Q6CIK6 [cytoplasm] + pmet_r_4152_REV [mitochondrion] → Cytochrome c [mitochondrion] | several | - | CYT2 | -
prot_Q6CIL7_exchange | → prot_Q6CIL7 | cytoplasm | - | KLLA0_F25652g | -
prot_Q6CIQ1_exchange | → prot_Q6CIQ1 | cytoplasm | - | CPA1 | -
prot_Q6CIR2_exchange | → prot_Q6CIR2 | cytoplasm | - | CDS1 | -
prot_Q6CIR6_exchange | → prot_Q6CIR6 | cytoplasm | - | ETR1 | -
prot_Q6CIT3_exchange | → prot_Q6CIT3 | cytoplasm | - | SET1 | -
prot_Q6CIU4_exchange | → prot_Q6CIU4 | cytoplasm | - | MLS1 | -
prot_Q6CIX8_exchange | → prot_Q6CIX8 | cytoplasm | - | KLLA0_F23133g | -
prot_Q6CIZ1_exchange | → prot_Q6CIZ1 | cytoplasm | - | DPH5 | -
prot_Q6CJ54_exchange | → prot_Q6CJ54 | cytoplasm | - | SPO14 | -
prot_Q6CJ61_exchange | → prot_Q6CJ61 | cytoplasm | - | RIB7 | -
prot_Q6CJ86_exchange | → prot_Q6CJ86 | cytoplasm | - | UGA1 | -
prot_Q6CJ99_exchange | → prot_Q6CJ99 | cytoplasm | - | DDP1 | -
r_0073No2: 4PP-IP5 depyrophosphorylation to IP6 (No2) | pmet_r_0073 + 7.3099e-06 prot_Q6CJ99 → 2 H+ + myo-inositol hexakisphosphate + phosphate | cytoplasm | - | DDP1 | -
r_1849: inositol hexakisphosphate transport | myo-inositol hexakisphosphate [cytoplasm] → myo-inositol hexakisphosphate [nucleus] | several | - | - | -
r_1849_REV: inositol hexakisphosphate transport (reversible) | myo-inositol hexakisphosphate [nucleus] → myo-inositol hexakisphosphate [cytoplasm] | several | - | - | -
r_4452_REV: myo-inositol phosphate transport via diffusion (extracellular to periplasm) (reversible) | myo-inositol hexakisphosphate [cytoplasm] → myo-inositol hexakisphosphate [extracellular] | several | - | - | -
r_4452: myo-inositol phosphate transport via diffusion (extracellular to periplasm) | myo-inositol hexakisphosphate [extracellular] → myo-inositol hexakisphosphate [cytoplasm] | several | - | - | -
arm_r_0073_REV: 4PP-IP5 depyrophosphorylation to IP6 (reversible) (arm) | 2 H+ + myo-inositol hexakisphosphate + phosphate → pmet_r_0073_REV | cytoplasm | - | VIP1 or DDP1 | -
r_0073_REVNo1: 4PP-IP5 depyrophosphorylation to IP6 (reversible) (No1) | 7.3099e-06 prot_Q6CWN2 + pmet_r_0073_REV → 4-diphospho-1D-myo-inositol pentakisphosphate + H2O | cytoplasm | - | VIP1 | -
arm_r_0073: 4PP-IP5 depyrophosphorylation to IP6 (arm) | 4-diphospho-1D-myo-inositol pentakisphosphate + H2O → pmet_r_0073 | cytoplasm | - | VIP1 or DDP1 | -
r_0073No1: 4PP-IP5 depyrophosphorylation to IP6 (No1) | pmet_r_0073 + 7.3099e-06 prot_Q6CWN2 → 2 H+ + myo-inositol hexakisphosphate + phosphate | cytoplasm | - | VIP1 | -
arm_r_0092_REV: 6PP-IP5 depyrophosphorylation to IP6 (reversible) (arm) | 2 H+ + myo-inositol hexakisphosphate + phosphate → pmet_r_0092_REV | cytoplasm | - | VIP1 or DDP1 | -
r_0092_REVNo1: 6PP-IP5 depyrophosphorylation to IP6 (reversible) (No1) | 7.3099e-06 prot_Q6CWN2 + pmet_r_0092_REV → 6-diphospho-1D-myo-inositol pentakisphosphate + H2O | cytoplasm | - | VIP1 | -
arm_r_0092: 6PP-IP5 depyrophosphorylation to IP6 (arm) | 6-diphospho-1D-myo-inositol pentakisphosphate + H2O → pmet_r_0092 | cytoplasm | - | VIP1 or DDP1 | -
r_0092No1: 6PP-IP5 depyrophosphorylation to IP6 (No1) | 7.3099e-06 prot_Q6CWN2 + pmet_r_0092 → 2 H+ + myo-inositol hexakisphosphate + phosphate | cytoplasm | - | VIP1 | -
r_0092No2: 6PP-IP5 depyrophosphorylation to IP6 (No2) | 7.3099e-06 prot_Q6CJ99 + pmet_r_0092 → 2 H+ + myo-inositol hexakisphosphate + phosphate | cytoplasm | - | DDP1 | -
r_0092_REVNo2: 6PP-IP5 depyrophosphorylation to IP6 (reversible) (No2) | 7.3099e-06 prot_Q6CJ99 + pmet_r_0092_REV → 6-diphospho-1D-myo-inositol pentakisphosphate + H2O | cytoplasm | - | DDP1 | -
r_0073_REVNo2: 4PP-IP5 depyrophosphorylation to IP6 (reversible) (No2) | 7.3099e-06 prot_Q6CJ99 + pmet_r_0073_REV → 4-diphospho-1D-myo-inositol pentakisphosphate + H2O | cytoplasm | - | DDP1 | -
prot_Q6CJA4_exchange | → prot_Q6CJA4 | cytoplasm | - | ALE1 | -
prot_Q6CJA5_exchange | → prot_Q6CJA5 | cytoplasm | - | HEM15 | -
prot_Q6CJB0_exchange | → prot_Q6CJB0 | cytoplasm | - | AHP1 | -
prot_Q6CJC4_exchange | → prot_Q6CJC4 | cytoplasm | - | ARO1 | -
prot_Q6CJG3_exchange | → prot_Q6CJG3 | cytoplasm | - | ALG14 | -
prot_Q6CJG5_exchange | → prot_Q6CJG5 | cytoplasm | - | TPI1 | -
prot_Q6CJG9_exchange | → prot_Q6CJG9 | cytoplasm | - | ARO3 | -
prot_Q6CJH2_exchange | → prot_Q6CJH2 | cytoplasm | - | EHD3 | -
r_4223No1: 3-Hydroxy-2-methylpropanoyl-CoA hydrolase (No1) | H2O [mitochondrion] + 3-hydroxy-2-methylpropanoyl-CoA [mitochondrion] + 1.0443e-06 prot_Q6CJH2 [cytoplasm] → CoA [mitochondrion] + H+ [mitochondrion] + 3-hydroxy-2-methylpropanoate [mitochondrion] | several | - | EHD3 | -